signaling pathway pertinent to the brain and nervous system
Chinchilla lanigera, Rat Genome Database Pathway Ontology annotations

Those signaling pathways that are involved in or mediate the various aspects of nervous system and/or brain function.

Identifier: PW:0000059
Parent terms: is a signaling pathway
Child terms with annotated genes: neuron-to-neuron signaling pathways (129); Reelin signaling pathway (32); altered signaling pathway pertinent to the brain and nervous system (11); thyroid hormone signaling pathway (1); neurotrophic factor signaling pathway (8); sensory system signaling pathway (67)
Evidence codes: ISO sequence orthology

Genes annotated directly (1):
- Src (SRC proto-oncogene, non-receptor tyrosine kinase): ISO PMID:16600505

Further genes annotated to more specific terms (226):
Chat, Lrp8, Map3k11, Rgs4, Akt1, F12, Agrn, Synj1, Grk7, Cdh23, Rapgef1, Pafah1b2, Ptpn5, Lrp4, Itsn1, Drd2, Itgb1, Grk3, Rcvrn, Chrna3, Otof, Gngt1, Grk2, Serping1, Chrnd,
Slc24a1, Slc24a2, Actg1, Gng12, Chrna4, Cdk5, Dnmbp, Ap2m1, Pip5k1c, Arrb2, Kcnd3, Rgs9bp, Pik3ca, Pde6h, Rapsn, Ache, Htr7, Drd3, Sh3gl3, Myo15a, Chrna5, Panx2, Ap2a2, Grk6, Gnb1,
Dab1, Rgs6, Eps15, Gnai2, Ptprq, Creb1, Prkaca, Pde6c, Arhgef2, Sag, Rgs7, Pcdh15, Dnm1, Rgs2, Adrb1, Csnk1a1, Rgs9, Grin2a, Gsk3b, Grin1, Sh3gl2, Gna11, Kcnd1, Kcnj2, Cltc,
Chrna9, Myo1c, Gucy2f, Slc18a3, Chrnb4, Chrna7, Chrm5, Chrm2, LOC102021956, Rgs7bp, Chrnb3, Ap2b1, Chrm1, Dok7, Chrnb1, Pafah1b3, Grk4, Ncoa6, Grin3b, Kcnj12, Gper1, Stxbp1, Fyn, Espn, Cngb1,
Ptk2, Sos1, Ush1g, Xpnpep1, Agt, Gna14, Gnai1, Ppp3cb, Kcnd2, Ppp1r1b, Pik3r1, Cngb3, Pafah1b1, Prcp, Cpn1, Shc1, Itga3, Ppp2ca, Rap1a, Ush2a, Chrna1, Cdk5r1, Cbl, Chrna2, Mapk8,
Glrb, Slc17a8, Grik1, Klkb1, Sh3gl1, Epn1, Gria1, Bdnf, Klk1, Grk5, Snap91, Snx13, Musk, Kng1, Glra1, Cpm, Map2k7, Chrnb2, Myo7a, Htr4, Crkl, Ap2a1, Pde6a, Hspa8, Adgrv1,
Drd5, Kcnj4, Kcnj14, Frs2, Chrne, Chrm4, Pls3, Gnb5, Gnat1, Whrn, Gnao1, Gnaq, Rho, Ppp2r5d, Chrm3, Grin2b, Ppp1cc, Ntrk2, Grin3a, Chrna10, Gngt2, Pls1, Grb2, Adcy2, Lrpap1,
Ppp1ca, Nck2, Ppp2cb, Xpnpep2, Mapt, Cnga1, Htr6, Lnpep, Pde6g, Myo6, Drd1, Arrb1, Arr3, Gnal, Myo3a, Cltb, Ppp3cc, Cnga3, Gnb3, Tiam1, Chrna6, Opn1sw, Bdkrb2, Bdkrb1, Pde6b,
Guca1b, Gphn, Map1b, Panx1, Adrb2, Reln, Drd4, Vldlr, Esr1, Ppp2r3a, Gucy2d, Dnm3, Ppp1cb, Egr1, Ap2s1, Clta, Actb, Ppp3ca, Grk1, Dnajc6, Prkacb, Mme, Ush1c, Slc5a7, Gnat2,
Chrng
